L-methionine biosynthesis via salvage pathway in Mycoplasma phocoeninasale

Class: Amino-acid biosynthesis. Proteins placed by automatic annotation (unreviewed entries).

Other members. Genes: mtnN (HGG64_01095, A0A858U4I6)
